AGORA2 Dorea formicigenerans ERR2221255: Phenylalanine metabolism
Organism: Dorea formicigenerans ERR2221255
11 reactions and 12 genes.

1. 3-deoxy-D-arabino-heptulosonate 7-phosphate synthetase (DDPA), EC 4.1.2.15
   D-Erythrose 4-phosphate + H2O + Phosphoenolpyruvate => 2-Dehydro-3-deoxy-D-arabino-heptonate 7-phosphate + phosphate  (cytosol)
   Genes: ERR2221255.contigs.RAST.CDS.2263 and unknown gene and ERR2221255.contigs.RAST.CDS.2573

2. 3-dehydroquinate synthase (DHQS), EC 4.2.3.4
   2-Dehydro-3-deoxy-D-arabino-heptonate 7-phosphate => 3-Dehydroquinate + phosphate  (cytosol)
   Genes: ERR2221255.contigs.RAST.CDS.2572

3. 3-dehydroquinate dehydratase, irreversible (DHQTi), EC 4.2.1.10
   3-Dehydroquinate => 3-Dehydroshikimate + H2O  (cytosol)
   Genes: ERR2221255.contigs.RAST.CDS.442

4. shikimate dehydrogenase (SHK3Dr), EC 1.1.1.25
   3-Dehydroshikimate + H+ + NADPH <=> NADP+ + Shikimate  (cytosol)
   Genes: ERR2221255.contigs.RAST.CDS.507

5. shikimate kinase (SHKK), EC 2.7.1.71
   ATP + Shikimate => ADP + H+ + Shikimate 5-phosphate  (cytosol)
   Genes: ERR2221255.contigs.RAST.CDS.1835 or ERR2221255.contigs.RAST.CDS.2603

6. 3-phosphoshikimate 1-carboxyvinyltransferase (PSCVT), EC 2.5.1.19
   Phosphoenolpyruvate + Shikimate 5-phosphate <=> 5-O-(1-Carboxyvinyl)-3-phosphoshikimate + phosphate  (cytosol)
   Genes: ERR2221255.contigs.RAST.CDS.897

7. chorismate synthase (CHORS), EC 4.2.3.5
   5-O-(1-Carboxyvinyl)-3-phosphoshikimate => chorismate + phosphate  (cytosol)
   Genes: ERR2221255.contigs.RAST.CDS.2436

8. chorismate mutase (CHORM), EC 5.4.99.5
   chorismate => Prephenate  (cytosol)

9. L-arogenate:2-oxoglutarate aminotransferase (LARGNAT), EC 2.6.1.57
   L-Arogenate + Oxaloacetate <=> L-aspartate + Prephenate  (cytosol)
   Genes: ERR2221255.contigs.RAST.CDS.2260

10. prephenate dehydratase (PPNDH), EC 4.2.1.51
   H+ + Prephenate => CO2 + H2O + keto-phenylpyruvate  (cytosol)
   Genes: ERR2221255.contigs.RAST.CDS.2412

11. Phenylalanine Transaminase (PHETA1), EC 2.6.1.1, 2.6.1.42, 2.6.1.5, 2.6.1.57, 2.6.1.58, 2.6.1.9
   2-Oxoglutarate + L-phenylalanine <=> L-glutamate + keto-phenylpyruvate  (cytosol)
   Genes: ERR2221255.contigs.RAST.CDS.2260 or (ERR2221255.contigs.RAST.CDS.2261 and unknown gene)